A KEGG organism pathway
Organism: Hyphomonadaceae bacterium UKL13-1 (Prokaryotes > Bacteria > Alphaproteobacteria > unclassified Hyphomonadaceae)
Derived from the reference map by orthology, which does not show that the pathway is active here.

[Reactions]
- D-Glucose 1-phosphate => dTDP-glucose. dTTP + D-Glucose 1-phosphate <=> Diphosphate + dTDP-glucose (R02328, EC 2.7.7.24). Catalysed by glucose-1-phosphate thymidylyltransferase: AEM38_13140.
- dTDP-glucose => dTDP-4-oxo-6-deoxy-D-glucose. dTDP-glucose <=> dTDP-4-oxo-6-deoxy-D-glucose + H2O (R06513, EC 4.2.1.46). Catalysed by dTDP-glucose 4,6-dehydratase: AEM38_13130.

This pathway is Acarbose and validamycin biosynthesis - Hyphomonadaceae bacterium UKL13-1.
KEGG pathway hbc00525
Class: Metabolism > Biosynthesis of other secondary metabolites
